A KEGG organism pathway
Organism: Brenneria rubrifaciens (Prokaryotes > Bacteria > Enterobacteria > Brenneria)
Genes are placed on KEGG's reference pathway by orthology. The organism may not use every step.

Reactions:
  Nitrogen => Ammonia. 16 ATP + Nitrogen + 8 Reduced ferredoxin + 8 H+ + 16 H2O <=> 16 Orthophosphate + 16 ADP + 8 Oxidized ferredoxin + 2 Ammonia + Hydrogen (R05185, EC 1.18.6.1). Catalysed by nitrogenase delta subunit: anfG (EH207_13800); nitrogenase molybdenum-iron protein alpha chain: nifD (EH207_08495), anfD (EH207_13805); nitrogenase iron protein NifH: nifH (EH207_08490), EH207_13810; nitrogenase molybdenum-iron protein beta chain: nifK (EH207_08500), anfK (EH207_13795).
  Ammonia => L-Glutamine. ATP + L-Glutamate + Ammonia <=> ADP + Orthophosphate + L-Glutamine (R00253, EC 6.3.1.2). Catalysed by glutamine synthetase: EH207_17600.
  L-Glutamate <=> Ammonia. L-Glutamate + NADP+ + H2O <=> 2-Oxoglutarate + Ammonia + NADPH + H+ (R00248, EC 1.4.1.13). Catalysed by glutamate synthase (NADPH) large chain: EH207_01205; glutamate synthase (NADPH) small chain: EH207_01200.
  L-Glutamine => L-Glutamate. 2 L-Glutamate + NADP+ <=> L-Glutamine + 2-Oxoglutarate + NADPH + H+ (R00114, EC 1.4.1.13). Catalysed by glutamate synthase (NADPH) large chain: EH207_01205; glutamate synthase (NADPH) small chain: EH207_01200.
  CO2 => HCO3-. HCO3- + H+ <=> CO2 + H2O (R10092, EC 4.2.1.1). Catalysed by carbonic anhydrase: EH207_01640, EH207_13335.

The pathway described above: Nitrogen metabolism - Brenneria rubrifaciens
KEGG pathway brb00910
Class: Metabolism > Energy metabolism

The biological process of the nitrogen cycle is a complex interplay among different microorganisms catalyzing different reactions, where nitrogen is found in various oxidation states ranging from +5 in nitrate to -3 in ammonia. The core nitrogen cycle involves four reduction pathways and two oxidation pathways. Nitrogen fixation is the process of reducing atmospheric molecular nitrogen to ammonia, a biologically useful reduced form incorporated into amino acids and other vital compounds. The ability of fixing atmospheric nitrogen by the nitrogenase enzyme complex is present in restricted prokaryotes (diazotrophs). The other reduction pathways are assimilatory nitrate reduction and dissimilatory nitrate reduction both for conversion to ammonia, and denitrification. Denitrification is a respiration in which nitrate or nitrite is reduced as a terminal electron acceptor under low oxygen or anoxic conditions, producing gaseous nitrogen compounds (N2, NO and N2O) to the atmosphere. The two oxidation pathways are nitrification and anaerobic ammonium oxidation (anammox). Nitrification is the oxidation of ammonia (NH3) with oxygen into nitrite followed by the oxidation of nitrite into nitrate. The first step is performed by ammonia-oxidizing microorganisms (e.g., Nitrosomonas and Nitrosococcus) and the second step by nitrite-oxidizing microorganisms (e.g., Nitrobacter). Anammox is a biochemical process of oxidizing ammonium (NH4+) into dinitrogen gas (N2) using nitrite as an electron acceptor. It occurs in the anammoxosome, a membrane bound compartment inside the cytoplasm, of anammox bacteria (e.g., Planctomycetes).

Modules complete in this genome:
  Nitrogen fixation, nitrogen => ammonia (M00175)
